Lysosome - Populus nigra (Lombardy poplar)
KEGG pathway pnz04142
Organism: Populus nigra (Lombardy poplar) (Eukaryotes > Plants > Eudicots > Willow family)
Genes are placed on KEGG's reference pathway by orthology. The organism may not use every step.
Class: Cellular Processes > Transport and catabolism

Genes:
* 133668340: putative 1-phosphatidylinositol-3-phosphate 5-kinase FAB1D isoform X1 [K00921; EC 2.7.1.150]
* 133669499: putative 1-phosphatidylinositol-3-phosphate 5-kinase FAB1D isoform X1 [K00921; EC 2.7.1.150]
* 133673031: 1-phosphatidylinositol-3-phosphate 5-kinase FAB1B-like isoform X1 [K00921; EC 2.7.1.150]
* 133697843: putative 1-phosphatidylinositol-3-phosphate 5-kinase FAB1C isoform X1 [K00921; EC 2.7.1.150]
* 133701398: 1-phosphatidylinositol-3-phosphate 5-kinase FAB1B-like isoform X1 [K00921; EC 2.7.1.150]
* 133705825: putative 1-phosphatidylinositol-3-phosphate 5-kinase FAB1C [K00921; EC 2.7.1.150]
* 133680592: triacylglycerol lipase 1 [K01052; EC 3.1.1.13]
* 133681471: triacylglycerol lipase 2-like [K01052; EC 3.1.1.13]
* 133682082: triacylglycerol lipase 2-like isoform X1 [K01052; EC 3.1.1.13]
* 133682953: triacylglycerol lipase 2-like [K01052; EC 3.1.1.13]
* 133673551: uncharacterized protein LOC133673551 isoform X1 [K01074; EC 3.1.2.22]
* 133691150: uncharacterized protein LOC133691150 isoform X1 [K01074; EC 3.1.2.22]
* 133700798: uncharacterized protein LOC133700798 [K01074; EC 3.1.2.22]
* 133677997: alpha-N-acetylglucosaminidase-like isoform X1 [K01205; EC 3.2.1.50]
* 133679508: alpha-N-acetylglucosaminidase [K01205; EC 3.2.1.50]
* 133677871: alpha-L-fucosidase 1-like [K01206; EC 3.2.1.51]
* 133680105: alpha-L-fucosidase 1 [K01206; EC 3.2.1.51]
* 133692668: cathepsin B-like protease 3 [K01363; EC 3.4.22.1]
* 133692676: cathepsin B-like protease 2 isoform X1 [K01363; EC 3.4.22.1]
* 133687875: thiol protease aleurain-like [K01366; EC 3.4.22.16]
* 133673992: LOW QUALITY PROTEIN: vacuolar-processing enzyme [K01369; EC 3.4.22.34]
* 133678037: vacuolar-processing enzyme [K01369; EC 3.4.22.34]
* 133689319: vacuolar-processing enzyme-like [K01369; EC 3.4.22.34]
* 133701226: vacuolar-processing enzyme-like [K01369; EC 3.4.22.34]
* 133705811: vacuolar-processing enzyme alpha-isozyme-like [K01369; EC 3.4.22.34]
* 133680096: cysteine protease RD19A-like [K01373; EC 3.4.22.41]
* 133692702: cysteine proteinase 15A-like [K01373; EC 3.4.22.41]
* 133695489: cysteine proteinase 15A-like [K01373; EC 3.4.22.41]
* 133698005: probable cysteine protease RD19D [K01373; EC 3.4.22.41]
* 133681884: probable isoaspartyl peptidase\/L-asparaginase 3 isoform X1 [K01444; EC 3.5.1.26]
* 133669799: V-type H+-transporting ATPase subunit H [K02144]
* 133697190: V-type proton ATPase catalytic subunit A [K02145; EC 7.1.2.2]
* 133705401: V-type proton ATPase catalytic subunit A [K02145; EC 7.1.2.2]
* 133671250: V-type H+-transporting ATPase subunit d [K02146]
* 133670959: V-type H+-transporting ATPase subunit D [K02149]
* 133677321: V-type proton ATPase subunit E2-like isoform X1 [K02150]
* 133695386: V-type H+-transporting ATPase subunit F [K02151]
* 133691489: V-type proton ATPase subunit e1-like [K02153]
* 133680450: LOW QUALITY PROTEIN: V-type proton ATPase subunit c1 [K02155]
* 133691297: V-type proton ATPase subunit c2 [K02155]
* 133670628: chloride channel protein CLC-b [K05016]
* 133689605: putative chloride channel-like protein CLC-g isoform X1 [K05016]
* 133680644: serine\/threonine-protein kinase TOR-like isoform X1 [K07203; EC 2.7.11.1]
* 133698913: serine\/threonine-protein kinase TOR isoform X1 [K07203; EC 2.7.11.1]
* 133689132: regulatory-associated protein of TOR 1 isoform X1 [K07204]
* 133671515: ras-related protein Rab7-like [K07897; EC 3.6.5.2]
* 133680595: ras-related protein Rab7-like [K07897; EC 3.6.5.2]
* 133690727: ras-related protein Rab7 [K07897; EC 3.6.5.2]
* 133694008: ras-related protein Rab7 [K07897; EC 3.6.5.2]
* 133698174: ras-related protein Rab7 [K07897; EC 3.6.5.2]
* 133701608: ras-related protein Rab7 [K07897; EC 3.6.5.2]
* 133670632: ADP-ribosylation factor-like protein 8c isoform X1 [K07955]
* 133676685: target of rapamycin complex subunit LST8 [K08266]
* 133678772: vesicle-associated membrane protein 722-like [K08515]
* 133679237: vesicle-associated membrane protein 714-like [K08515]
* 133676367: uncharacterized protein LOC133676367 [K11137]
* 133700491: beta-galactosidase 17 isoform X1 [K12309; EC 3.2.1.23]
* 133667834: beta-hexosaminidase 2-like [K12373; EC 3.2.1.52]
* 133696726: beta-hexosaminidase 1 [K12373; EC 3.2.1.52]
* 133704778: beta-hexosaminidase 3-like [K12373; EC 3.2.1.52]
* 133705172: beta-hexosaminidase 3-like [K12373; EC 3.2.1.52]
* 133706386: beta-hexosaminidase 2-like [K12373; EC 3.2.1.52]
* 133670566: cystinosin [K12386]
* 133697117: AP-3 complex subunit beta [K12397]
* 133698512: AP-4 complex subunit epsilon-1 [K12400]
* 133690788: AP-4 complex subunit mu-1 [K12402]
* 133688796: AP-4 complex subunit sigma-1 [K12403]
* 133676136: purple acid phosphatase 17-like [K14379; EC 3.1.3.2]
* 133676137: purple acid phosphatase 3-like [K14379; EC 3.1.3.2]
* 133678433: purple acid phosphatase 17-like [K14379; EC 3.1.3.2]
* 133704197: purple acid phosphatase 4-like [K14379; EC 3.1.3.2]
* 133704833: purple acid phosphatase 4-like [K14379; EC 3.1.3.2]
* 133677514: protein NRT1/ PTR FAMILY 8.1-like [K14638]
* 133703112: protein NRT1/ PTR FAMILY 8.3-like isoform X1 [K14638]
* 133671084: biogenesis of lysosome-related organelles complex 1 subunit 2 [K16750]
* 133674792: vacuolar protein sorting-associated protein 26A-like isoform X1 [K18466]
* 133692574: vacuolar protein sorting-associated protein 35B-like isoform X1 [K18468]
* 133693559: vacuolar protein sorting-associated protein 35A-like [K18468]
* 133693842: vacuolar protein sorting-associated protein 35B-like isoform X1 [K18468]
* 133704693: AP-5 complex subunit beta-1 [K19022]
* 133702821: AP-5 complex subunit zeta-1 [K19025]
* 133689979: zinc finger FYVE domain-containing protein 26 [K19027]
* 133701310: GSH-induced LITAF domain protein-like [K19363]
* 133681933: vacuolar protein sorting-associated protein 11 [K20179]
* 133692296: protein VACUOLELESS1-like [K20180]
* 133669883: vacuolar protein sorting-associated protein 18 [K20181]
* 133669128: biogenesis of lysosome-related organelles complex 1 subunit 1 [K20185]
* 133673379: uncharacterized protein LOC133673379 [K20403]
* 133676369: oxysterol-binding protein-related protein 2A isoform X1 [K20456]
* 133701841: oxysterol-binding protein-related protein 2A-like isoform X1 [K20456]
* 133670039: phosphatidylinositol-3-phosphatase SAC1-like isoform X1 [K22913; EC 3.1.3.-]
* 133691257: rabconnectin-3a [K24155]
